Pathway: Lipopolysaccharide biosynthesis - Burkholderia diffusa
KEGG pathway bdf00540
Organism: Burkholderia diffusa (Prokaryotes > Bacteria > Betaproteobacteria > Burkholderia)
Derived from the reference map by orthology, which does not show that the pathway is active here.
Class: Metabolism > Glycan biosynthesis and metabolism

Lipopolysaccharide (LPS) is the major component of the outer membrane of Gram-negative bacteria consisting of three domains: a hydrophobic anchor called lipid A, a non-repeating core oligosaccharide (OS) and a repetitive glycan polymer called O-antigen or O-polysaccharide (O-PS). The enzymes for the biosynthesis of lipid A are well conserved among Gram-negative bacterial species. The core OS connecting lipid A with O-antigen is divided into inner and outer parts. Five core types, K-12 and R1-R4, are identified in Escherichia coli, with the common inner part composed of Kdo (ketodeoxyoctulosonic acid) and Hep (heptose) residues and the outer part made of various sugar residues. O-antigen is the most variable part used for serotyping of pathogenic Escherichia coli, where about 170 types are known. All three domains are involved in toxicity, pathogenicity, antimicrobial resistance and other activities.

KDO2-lipid A biosynthesis, Raetz pathway, LpxL-LpxM type (module M00060, partly present):
1) UDP-N-acetyl-alpha-D-glucosamine => UDP-3-O-(3-hydroxytetradecanoyl)-N-acetylglucosamine. (3R)-3-Hydroxytetradecanoyl-[acyl-carrier protein] + UDP-N-acetyl-alpha-D-glucosamine <=> Acyl-carrier protein + UDP-3-O-(3-hydroxytetradecanoyl)-N-acetylglucosamine (R04567, EC 2.3.1.129). Catalysed by UDP-N-acetylglucosamine acyltransferase: WI26_09520.
2) UDP-3-O-(3-hydroxytetradecanoyl)-N-acetylglucosamine => UDP-3-O-(3-hydroxytetradecanoyl)-D-glucosamine. UDP-3-O-(3-hydroxytetradecanoyl)-N-acetylglucosamine + H2O <=> UDP-3-O-(3-hydroxytetradecanoyl)-D-glucosamine + Acetate (R04587, EC 3.5.1.108). Catalysed by UDP-3-O-[3-hydroxymyristoyl] N-acetylglucosamine deacetylase: WI26_02375, WI26_03420.
3) UDP-3-O-(3-hydroxytetradecanoyl)-D-glucosamine => UDP-2,3-bis(3-hydroxytetradecanoyl)glucosamine. UDP-3-O-(3-hydroxytetradecanoyl)-D-glucosamine + (3R)-3-Hydroxytetradecanoyl-[acyl-carrier protein] <=> UDP-2,3-bis(3-hydroxytetradecanoyl)glucosamine + Acyl-carrier protein (R04550, EC 2.3.1.191). Catalysed by UDP-3-O-[3-hydroxymyristoyl] glucosamine N-acyltransferase: WI26_09530.
4) UDP-2,3-bis(3-hydroxytetradecanoyl)glucosamine => Lipid X. UDP-2,3-bis(3-hydroxytetradecanoyl)glucosamine + H2O <=> UMP + Lipid X (R04549, EC 3.6.1.54). Catalysed by UDP-2,3-diacylglucosamine hydrolase: WI26_09940.
5) UDP-2,3-bis(3-hydroxytetradecanoyl)glucosamine + Lipid X => Lipid A disaccharide. UDP-2,3-bis(3-hydroxytetradecanoyl)glucosamine + Lipid X <=> UDP + Lipid A disaccharide (R04606, EC 2.4.1.182). Catalysed by lipid-A-disaccharide synthase: WI26_09515.
6) Lipid A disaccharide => 2,3,2'3'-Tetrakis(3-hydroxytetradecanoyl)-D-glucosaminyl-1,6-beta-D-glucosamine 1,4'-bisphosphate. ATP + Lipid A disaccharide <=> ADP + 2,3,2'3'-Tetrakis(3-hydroxytetradecanoyl)-D-glucosaminyl-1,6-beta-D-glucosamine 1,4'-bisphosphate (R04657, EC 2.7.1.130). Catalysed by tetraacyldisaccharide 4'-kinase: WI26_12295.
7) 2,3,2'3'-Tetrakis(3-hydroxytetradecanoyl)-D-glucosaminyl-1,6-beta-D-glucosamine 1,4'-bisphosphate => 3-Deoxy-D-manno-octulosonyl-lipid IV(A). 2,3,2'3'-Tetrakis(3-hydroxytetradecanoyl)-D-glucosaminyl-1,6-beta-D-glucosamine 1,4'-bisphosphate + CMP-3-deoxy-D-manno-octulosonate <=> 3-Deoxy-D-manno-octulosonyl-lipid IV(A) + CMP (R04658, EC 2.4.99.12). Catalysed by 3-deoxy-D-manno-octulosonic-acid transferase: WI26_04015.
8) 3-Deoxy-D-manno-octulosonyl-lipid IV(A) => KDO2-lipid IVA. 3-Deoxy-D-manno-octulosonyl-lipid IV(A) + CMP-3-deoxy-D-manno-octulosonate <=> KDO2-lipid IVA + CMP (R05074, EC 2.4.99.13). Catalysed by 3-deoxy-D-manno-octulosonic-acid transferase: WI26_04015.
9) KDO2-lipid IVA => Lauroyl-KDO2-lipid IV(A). Dodecanoyl-[acyl-carrier protein] + KDO2-lipid IVA <=> Lauroyl-KDO2-lipid IV(A) + Acyl-carrier protein (R05146, EC 2.3.1.241). Catalysed by Kdo2-lipid IVA lauroyltransferase/acyltransferase: WI26_14925.
10) Lauroyl-KDO2-lipid IV(A) => KDO2-lipid A. Reaction R05075. No gene is listed for this step.

Further reactions:
- Lipid IVB => Deacyl-lipid IVB. Lipid IVB + H2O <=> Deacyl-lipid IVB + (R)-3-Hydroxymyristic acid (R12198, EC 3.1.1.-). Catalysed by lipid A 3-O-deacylase: WI26_13580.
- 2,3,2'3'-Tetrakis(3-hydroxytetradecanoyl)-D-glucosaminyl-1,6-beta-D-glucosamine 1,4'-bisphosphate => Deacyl-lipid IVA. 2,3,2'3'-Tetrakis(3-hydroxytetradecanoyl)-D-glucosaminyl-1,6-beta-D-glucosamine 1,4'-bisphosphate + H2O <=> Deacyl-lipid IVA + (R)-3-Hydroxymyristic acid (R12199, EC 3.1.1.-). Catalysed by lipid A 3-O-deacylase: WI26_13580.
- KDO2-lipid A => (S)-2-Hydroxymyristate-modified lipid A. KDO2-lipid A + 2-Oxoglutarate + Oxygen <=> (S)-2-Hydroxymyristate-modified lipid A + Succinate + CO2 (R12210, EC 1.14.11.-). Catalysed by beta-hydroxylase: WI26_19175.
- D-Arabinose 5-phosphate => 3-Deoxy-D-manno-octulosonate 8-phosphate. 3-Deoxy-D-manno-octulosonate 8-phosphate + Orthophosphate <=> Phosphoenolpyruvate + D-Arabinose 5-phosphate + H2O (R03254, EC 2.5.1.55). Catalysed by 2-dehydro-3-deoxyphosphooctonate aldolase (KDO 8-P synthase): WI26_10065, WI26_29400.
- 3-Deoxy-D-manno-octulosonate 8-phosphate => 3-Deoxy-D-manno-octulosonate. 3-Deoxy-D-manno-octulosonate 8-phosphate + H2O <=> 3-Deoxy-D-manno-octulosonate + Orthophosphate (R03350, EC 3.1.3.45). Catalysed by 3-deoxy-D-manno-octulosonate 8-phosphate phosphatase (KDO 8-P phosphatase): WI26_13440, WI26_29395.
- 3-Deoxy-D-manno-octulosonate => CMP-3-deoxy-D-manno-octulosonate. CTP + 3-Deoxy-D-manno-octulosonate <=> Diphosphate + CMP-3-deoxy-D-manno-octulosonate (R03351, EC 2.7.7.38). Catalysed by 3-deoxy-manno-octulosonate cytidylyltransferase (CMP-KDO synthetase): WI26_12305, WI26_29390.
- Sedoheptulose 7-phosphate <=> D-glycero-beta-D-manno-Heptose 7-phosphate (R05645, EC 5.3.1.28). Catalysed by D-sedoheptulose 7-phosphate isomerase: WI26_01035.
- D-glycero-beta-D-manno-Heptose 7-phosphate => D-glycero-beta-D-manno-Heptose 1,7-bisphosphate. ATP + D-glycero-beta-D-manno-Heptose 7-phosphate <=> ADP + D-glycero-beta-D-manno-Heptose 1,7-bisphosphate (R05646, EC 2.7.1.167). Catalysed by D-glycero-beta-D-manno-heptose-7-phosphate kinase: WI26_03905, WI26_04755.
- D-glycero-beta-D-manno-Heptose 1,7-bisphosphate => D-glycero-beta-D-manno-Heptose 1-phosphate. D-glycero-beta-D-manno-Heptose 1,7-bisphosphate + H2O <=> D-glycero-beta-D-manno-Heptose 1-phosphate + Orthophosphate (R05647, EC 3.1.3.82). Catalysed by D-glycero-D-manno-heptose 1,7-bisphosphate phosphatase: WI26_13030, WI26_27270.
- D-glycero-beta-D-manno-Heptose 1-phosphate => ADP-D-glycero-beta-D-manno-heptose. ATP + D-glycero-beta-D-manno-Heptose 1-phosphate <=> Diphosphate + ADP-D-glycero-beta-D-manno-heptose (R05644, EC 2.7.7.70). Catalysed by D-glycero-beta-D-manno-heptose 1-phosphate adenylyltransferase: WI26_14025.
- ADP-D-glycero-beta-D-manno-heptose <=> ADP-L-glycero-beta-D-manno-heptose (R05176, EC 5.1.3.20). Catalysed by ADP-L-glycero-D-manno-heptose 6-epimerase: WI26_04760.
- Sedoheptulose 7-phosphate <=> D-glycero-alpha-D-manno-Heptose 7-phosphate (R09769, EC 5.3.1.28). Catalysed by D-sedoheptulose 7-phosphate isomerase: WI26_01035.
- D-glycero-alpha-D-manno-Heptose 1,7-bisphosphate => D-glycero-alpha-D-manno-Heptose 1-phosphate. D-glycero-alpha-D-manno-Heptose 1,7-bisphosphate + H2O <=> D-glycero-alpha-D-manno-Heptose 1-phosphate + Orthophosphate (R09771, EC 3.1.3.83). Catalysed by D-glycero-D-manno-heptose 1,7-bisphosphate phosphatase: WI26_13030, WI26_27270.
- Octadecanoyl-[acyl-carrier protein] + H. pylori KDO2-lipid IVA <=> Stearoyl-KDO2-lipid IVA + Acyl-carrier protein (R12193, EC 2.3.1.-). Catalysed by Kdo2-lipid IVA lauroyltransferase/acyltransferase: WI26_14925.
- D-Arabinose 5-phosphate <=> D-Ribulose 5-phosphate (R01530, EC 5.3.1.13). Catalysed by arabinose-5-phosphate isomerase: WI26_13435, WI26_29385.
- 3-Deoxy-D-manno-octulosonyl-lipid IV(A) + CMP-3-deoxy-D-manno-octulosonate <=> Di[3-deoxy-D-manno-octulosonyl]-lipid IV(A) + CMP (R06285, EC 2.4.99.13). Catalysed by 3-deoxy-D-manno-octulosonic-acid transferase: WI26_04015.

Other genes on the map:
- WI26_04005: lipopolysaccharide heptosyltransferase I [K02841; EC 2.4.99.23]
- WI26_04395: ADP-heptose--LPS heptosyltransferase [K02841; EC 2.4.99.23]
- WI26_12730: ADP-heptose--LPS heptosyltransferase [K02843; EC 2.4.99.24]
- WI26_11225: glycosyl transferase family 1 [K02849; EC 2.4.99.25]
- WI26_11220: polymerase [K02847; EC 2.4.99.26]
